AGORA2 Acinetobacter baumannii LAC 4: Cell wall biosynthesis
Organism: Acinetobacter baumannii LAC 4
43 reactions and 20 genes.

1. Ethanolamine ammonia-lyase, EC 4.3.1.7
   Ethanolamine -> Acetaldehyde + Ammonium  (cytosol)
   Genes: RR41_RS07155 or RR41_RS07150

2. glucosamine-1-phosphate N-acetyltransferase, EC 2.3.1.157
   Acetyl-CoA + D-Glucosamine 1-phosphate -> N-Acetyl-D-glucosamine 1-phosphate + Coenzyme A + proton  (cytosol)
   Genes: RR41_RS00425 and RR41_RS00425

3. glutamine synthetase (uaaAgld), EC 6.3.1.2
   ATP + Ammonium + Undecaprenyl-diphospho-N-acetylmuramoyl-(N-acetylglucosamine)-L-alanyl-D-glutamyl-L-lysyl-D-alanyl-D-alanine -> ADP + proton + hydrogenphosphate + Undecaprenyl-diphospho-N-acetylmuramoyl-(N-acetylglucosamine)-L-alanyl-D-glutaminyl-L-lysyl-D-alanyl-D-alanine  (cytosol)
   Genes: RR41_RS05645

4. 3-hydroxybutyryl-CoA dehydrogenase, EC 1.1.1.157
   3-hydroxyadipyl-CoA + Nicotinamide adenine dinucleotide -> 2 proton + Nicotinamide adenine dinucleotide - reduced + 3-Oxoadipyl-CoA  (cytosol)

5. Hexadecanoyl(palmitoyl)-glycerol-3-phosphate O-acyltransferase
   Glycerol 3-phosphate + fa6coa,Iso-C16:0 CoA Isohexadecanoyl-CoA <-> 1-hexadecanoyl-sn-glycerol 3-phosphate + Coenzyme A  (cytosol)
   Genes: RR41_RS02105

6. phosphoglucosamine mutase, EC 5.4.2.10
   D-Glucosamine 1-phosphate <-> D-Glucosamine 6-phosphate  (cytosol)
   Genes: RR41_RS00910 or RR41_RS00610

7. Polyglycerol-phosphate alpha-glucosyltransferase
   Prenol-45n teichoic acid + 45 UDPglucose <-> 45 proton + Prenol-45n teichoic acid-glucose substituted + 45 UDP  (cytosol)
   Genes: RR41_RS02990 or RR41_RS04110

8. Stearoyl-glycerol-3-phosphate O-acyltransferase
   Glycerol 3-phosphate + Stearoyl-CoA (n-C18:0CoA) -> 1-octadecanoyl-sn-glycerol 3-phosphate + Coenzyme A  (cytosol)
   Genes: RR41_RS02105

9. Tetradecanoyl-CoA(myristoyl)-glycerol-3-phosphate O-acyltransferase
   Glycerol 3-phosphate + Tetradecanoyl-CoA (n-C14:0CoA) <-> 1-tetradecanoyl-sn-glycerol 3-phosphate + Coenzyme A  (cytosol)
   Genes: RR41_RS02105

10. DTDP-4-Dehydrorhamnose 3, 5-Epimerase, EC 5.1.3.13
   dTDP-4-dehydro-6-deoxy-alpha-D-glucose(2-) -> dTDP-4-dehydro-6-deoxy-L-mannose(2-)  (cytosol)

11. Myristoyl-lipoteichoic acid synthesis n=24 linked glucose substituted
   Myristoyllipoteichoic acid (n=24), linked, unsubstituted + 24 UDPglucose <-> 24 proton + Myristoyllipoteichoic acid (n=24), linked, glucose substituted + 24 UDP  (cytosol)
   Genes: RR41_RS02990 or RR41_RS04110

12. Palmitoyl-lipoteichoic acid synthesis n=24 linked glucose substituted
   Palmitoyllipoteichoic acid (n=24), linked, unsubstituted + 24 UDPglucose <-> 24 proton + Palmitoyllipoteichoic acid (n=24), linked, glucose substituted + 24 UDP  (cytosol)
   Genes: RR41_RS02990 or RR41_RS04110

13. Stearoyl-lipoteichoic acsd synthesis n=24 linked glucose substituted
   Stearoyllipoteichoic acid (n=24), linked, unsubstituted + 24 UDPglucose <-> 24 proton + Stearoyllipoteichoic acid (n=24), linked, glucose substituted + 24 UDP  (cytosol)
   Genes: RR41_RS02990 or RR41_RS04110

14. Anteisopentadecanoyl-lipoteichoic acid synthesis n=24 linked glucose substituted
   Anteisopentadecanoyllipoteichoic acid (n=24), linked, unsubstituted + 24 UDPglucose <-> Anteisopentadecanoyllipoteichoic acid (n=24), linked, glucose substituted + 24 proton + 24 UDP  (cytosol)
   Genes: RR41_RS02990 or RR41_RS04110

15. Anteisoheptadecanoyl-lipoteichoic acid synthesis n=24 linked glucose substituted
   Anteisoheptadecanoyllipoteichoic acid (n=24), linked, unsubstituted + 24 UDPglucose <-> Anteisoheptadecanoyllipoteichoic acid (n=24), linked, glucose substituted + 24 proton + 24 UDP  (cytosol)
   Genes: RR41_RS02990 or RR41_RS04110

16. Isotetradecanoyl-lipoteichoic acid synthesis n=24 linked glucose substituted
   Isotetradecanoyllipoteichoic acid (n=24), linked, unsubstituted + 24 UDPglucose <-> 24 proton + Isotetradecanoyllipoteichoic acid (n=24), linked, glucose substituted + 24 UDP  (cytosol)
   Genes: RR41_RS04110 or RR41_RS02990

17. Isopentadecanoyl-lipoteichoic acid synthesis n=24 linked glucose substituted
   Isopentadecanoyllipoteichoic acid (n=24), linked, unsubstituted + 24 UDPglucose <-> 24 proton + Isopentadecanoyllipoteichoic acid (n=24), linked, glucose substituted + 24 UDP  (cytosol)
   Genes: RR41_RS02990 or RR41_RS04110

18. Isohexadecanoyl-lipoteichoic acid synthesis n=24 linked glucose substituted
   Isohexadecanoyllipoteichoic acid (n=24), linked, unsubstituted + 24 UDPglucose <-> 24 proton + Isohexadecanoyllipoteichoic acid (n=24), linked, glucose substituted + 24 UDP  (cytosol)
   Genes: RR41_RS02990 or RR41_RS04110

19. Isoheptadecanoyl-lipoteichoic acid synthesis n=24 linked glucose substituted
   Isoheptadecanoyllipoteichoic acid (n=24), linked, unsubstituted + 24 UDPglucose <-> 24 proton + Isoheptadecanoyllipoteichoic acid (n=24), linked, glucose substituted + 24 UDP  (cytosol)
   Genes: RR41_RS04110 or RR41_RS02990

20. myristoyl-lipoteichoic acid synthesis (n=24), linked, N-acetylglucosamine substituted, EC 2.7.8.-
   Myristoyllipoteichoic acid (n=24), linked, unsubstituted + 24 UDP-N-acetyl-alpha-D-glucosamine(2-) <-> 24 proton + Myristoyllipoteichoic acid (n=24), linked, N-acetyl-D-glucosamine + 24 UDP  (cytosol)
   Genes: RR41_RS18550

21. palmitoyl-lipoteichoic acid synthesis (n=24), linked, N-acetylglucosamine substituted, EC 2.7.8.-
   Palmitoyllipoteichoic acid (n=24), linked, unsubstituted + 24 UDP-N-acetyl-alpha-D-glucosamine(2-) <-> 24 proton + Palmitoyllipoteichoic acid (n=24), linked, N-acetyl-D-glucosamine + 24 UDP  (cytosol)
   Genes: RR41_RS18550

22. stearoyl-lipoteichoic acid synthesis (n=24), linked, N-acetylglucosamine substituted, EC 2.7.8.-
   Stearoyllipoteichoic acid (n=24), linked, unsubstituted + 24 UDP-N-acetyl-alpha-D-glucosamine(2-) <-> 24 proton + Stearoyllipoteichoic acid (n=24), linked, N-acetyl-D-glucosamine + 24 UDP  (cytosol)
   Genes: RR41_RS18550

23. anteisopentadecanoyl-lipoteichoic acid synthesis (n=24), linked, N-acetylglucosamine substituted, EC 2.7.8.-
   Anteisopentadecanoyllipoteichoic acid (n=24), linked, unsubstituted + 24 UDP-N-acetyl-alpha-D-glucosamine(2-) <-> Anteisopentadecanoyllipoteichoic acid (n=24), linked, N-acetyl-D-glucosamine + 24 proton + 24 UDP  (cytosol)
   Genes: RR41_RS18550

24. anteisoheptadecanoyl-lipoteichoic acid synthesis (n=24), linked, N-acetylglucosamine substituted, EC 2.7.8.-
   Anteisoheptadecanoyllipoteichoic acid (n=24), linked, unsubstituted + 24 UDP-N-acetyl-alpha-D-glucosamine(2-) <-> Anteisoheptadecanoyllipoteichoic acid (n=24), linked, N-acetyl-D-glucosamine + 24 proton + 24 UDP  (cytosol)
   Genes: RR41_RS18550

25. isotetradecanoyl-lipoteichoic acid synthesis (n=24), linked, N-acetylglucosamine substituted, EC 2.7.8.-
   Isotetradecanoyllipoteichoic acid (n=24), linked, unsubstituted + 24 UDP-N-acetyl-alpha-D-glucosamine(2-) <-> 24 proton + Isotetradecanoyllipoteichoic acid (n=24), linked, N-acetyl-D-glucosamine + 24 UDP  (cytosol)
   Genes: RR41_RS18550

26. isopentadecanoyl-lipoteichoic acid synthesis (n=24), linked, N-acetylglucosamine substituted, EC 2.7.8.-
   Isopentadecanoyllipoteichoic acid (n=24), linked, unsubstituted + 24 UDP-N-acetyl-alpha-D-glucosamine(2-) <-> 24 proton + Isopentadecanoyllipoteichoic acid (n=24), linked, N-acetyl-D-glucosamine + 24 UDP  (cytosol)
   Genes: RR41_RS18550

27. isohexadecanoyl-lipoteichoic acid synthesis (n=24), linked, N-acetylglucosamine substituted, EC 2.7.8.-
   Isohexadecanoyllipoteichoic acid (n=24), linked, unsubstituted + 24 UDP-N-acetyl-alpha-D-glucosamine(2-) <-> 24 proton + Isohexadecanoyllipoteichoic acid (n=24), linked, N-acetyl-D-glucosamine + 24 UDP  (cytosol)
   Genes: RR41_RS18550

28. isoheptadecanoyl-lipoteichoic acid synthesis (n=24), linked, N-acetylglucosamine substituted, EC 2.7.8.-
   Isoheptadecanoyllipoteichoic acid (n=24), linked, unsubstituted + 24 UDP-N-acetyl-alpha-D-glucosamine(2-) <-> 24 proton + Isoheptadecanoyllipoteichoic acid (n=24), linked, N-acetyl-D-glucosamine + 24 UDP  (cytosol)
   Genes: RR41_RS18550

29. UDP-N-acetylenolpyruvoylglucosamine reductase, EC 1.1.1.158
   proton + Nicotinamide adenine dinucleotide phosphate - reduced + UDP-N-acetyl-3-O-(1-carboxyvinyl)-D-glucosamine -> Nicotinamide adenine dinucleotide phosphate + UDP-N-acetylmuramate  (cytosol)
   Genes: RR41_RS07475

30. UDP-N-acetylmuramoyl-L-alanine synthetase, EC 6.3.2.8
   L-alanine + ATP + UDP-N-acetylmuramate -> ADP + proton + hydrogenphosphate + UDP-N-acetylmuramoyl-L-alanine  (cytosol)
   Genes: RR41_RS00830

31. UDP-N-acetylmuramoyl-L-alanyl-D-glutamate synthetase, EC 6.3.2.9
   ATP + D-Glutamate + UDP-N-acetylmuramoyl-L-alanine -> ADP + proton + hydrogenphosphate + UDP-N-acetylmuramoyl-L-alanyl-D-glutamate  (cytosol)
   Genes: RR41_RS17745

32. UDP-N-acetylmuramoyl-L-alanyl-D-glutamyl-meso-2,6-diaminopimelate synthetase, EC 6.3.2.13
   meso-2,6-Diaminoheptanedioate + ATP + UDP-N-acetylmuramoyl-L-alanyl-D-glutamate -> ADP + proton + hydrogenphosphate + UDP-N-acetylmuramoyl-L-alanyl-D-gamma-glutamyl-meso-2,6-diaminopimelate  (cytosol)
   Genes: RR41_RS01525

33. UDP-N-acetylmuramoyl-L-alanyl-D-glutamyl-meso-2,6-diaminopimeloyl-D-alanyl-D-alanine synthetase, EC 6.3.2.15
   D-Alanyl-D-alanine + ATP + UDP-N-acetylmuramoyl-L-alanyl-D-gamma-glutamyl-meso-2,6-diaminopimelate -> ADP + proton + hydrogenphosphate + UDP-N-acetylmuramoyl-L-alanyl-D-glutamyl-meso-2,6-diaminopimeloyl-D-alanyl-D-alanine  (cytosol)

34. phospho-N-acetylmuramoyl-pentapeptide-transferase (meso-2,6-diaminopimelate), EC 2.7.8.13
   Undecaprenyl phosphate + UDP-N-acetylmuramoyl-L-alanyl-D-glutamyl-meso-2,6-diaminopimeloyl-D-alanyl-D-alanine -> Undecaprenyl-diphospho-N-acetylmuramoyl-L-alanyl-D-glutamyl-meso-2,6-diaminopimeloyl-D-alanyl-D-alanine + UMP  (cytosol)
   Genes: RR41_RS01535

35. UDP-N-acetylglucosamine-N-acetylmuramyl-(pentapeptide)pyrophosphoryl-undecaprenol N-acetylglucosamine transferase, EC 2.4.1.227
   UDP-N-acetyl-alpha-D-glucosamine(2-) + Undecaprenyl-diphospho-N-acetylmuramoyl-L-alanyl-D-glutamyl-meso-2,6-diaminopimeloyl-D-alanyl-D-alanine -> proton + Undecaprenyl-diphospho-N-acetylmuramoyl-(N-acetylglucosamine)-L-ala-D-glu-meso-2,6-diaminopimeloyl-D-ala-D-ala + UDP  (cytosol)
   Genes: RR41_RS00825

36. glutamine synthetase (uaagmda), EC 6.3.1.2
   ATP + Ammonium + Undecaprenyl-diphospho-N-acetylmuramoyl-(N-acetylglucosamine)-L-ala-D-glu-meso-2,6-diaminopimeloyl-D-ala-D-ala -> ADP + proton + hydrogenphosphate + Undecaprenyl-diphospho-N-acetylmuramoyl-(N-acetylglucosamine)-L-alanyl-D-glutaminyl-meso-2,6-diaminopimeloyl-D-alanyl-D-alanine  (cytosol)
   Genes: RR41_RS05645

37. Peptidoglycan subunit synthesis
   Peptidoglycan polymer (n-1 subunits) + proton + Undecaprenyl-diphospho-N-acetylmuramoyl-(N-acetylglucosamine)-L-ala-D-glu-meso-2,6-diaminopimeloyl-D-ala-D-ala -> Peptidoglycan polymer (n subunits) + Carbon dioxide + Undecaprenyl diphosphate  (cytosol)
   Genes: RR41_RS01550 or RR41_RS06175

38. undecaprenyl-diphosphatase, EC 3.6.1.27
   Water + Undecaprenyl diphosphate -> proton + hydrogenphosphate + Undecaprenyl phosphate  (cytosol)
   Genes: RR41_RS03660

39. UDP-N-acetylglucosamine:undecaprenylphosphate N-acetylglucosamine -1-phosphate transferase, EC 2.7.8.33
   UDP-N-acetyl-alpha-D-glucosamine(2-) + Undecaprenyl phosphate -> UMP + Undecaprenyl diphospho N-acetyl-glucosamine  (cytosol)
   Genes: RR41_RS18550

40. phospho-N-acetylmuramoyl-pentapeptide-transferase (gamma-glutamate), EC 2.7.8.13
   UDP-N-acetylmuramoyl-L-alanyl-gamma-D-glutamyl-L-lysyl-D-alanyl-D-alanine + Undecaprenyl phosphate -> Undecaprenyl-diphospho-N-acetylmuramoyl-L-alanyl-gamma-D-glutamyl-L-lysyl-D-alanyl-D-alanine + UMP  (cytosol)
   Genes: RR41_RS01535

41. UDP-N-acetylglucosamine-N-acetylmuramyl-(pentapeptide)pyrophosphoryl-undecaprenol N-acetylglucosamine transferase, EC 2.4.1.227
   Undecaprenyl-diphospho-N-acetylmuramoyl-L-alanyl-gamma-D-glutamyl-L-lysyl-D-alanyl-D-alanine + UDP-N-acetyl-alpha-D-glucosamine(2-) -> proton + Undecaprenyl-diphospho-N-acetylmuramoyl-(N-acetylglucosamine)-L-alanyl-gamma-D-glutamyl-L-lysyl-D-alanyl-D-alanine + UDP  (cytosol)
   Genes: RR41_RS00825

42. glutamine synthetase (uaaGgla), EC 6.3.1.2
   ATP + Ammonium + Undecaprenyl-diphospho-N-acetylmuramoyl-(N-acetylglucosamine)-L-alanyl-gamma-D-glutamyl-L-lysyl-D-alanyl-D-alanine -> ADP + proton + hydrogenphosphate + Undecaprenyl-diphospho-N-acetylmuramoyl-(N-acetylglucosamine)-L-alanyl-D-isoglutaminyl-L-lysyl-D-alanyl-D-alanine  (cytosol)
   Genes: RR41_RS05645

43. Undecaprenyl diphosphate synthase, EC 2.5.1.31
   Farnesyl diphosphate + 8 Isopentenyl diphosphate -> 8 Diphosphate + Undecaprenyl diphosphate  (cytosol)
   Genes: RR41_RS08055

Genes: RR41_RS18550, RR41_RS07155, RR41_RS07150, RR41_RS00425, RR41_RS05645, RR41_RS02105, RR41_RS01535, RR41_RS01550, RR41_RS06175, RR41_RS00910, RR41_RS00610, RR41_RS02990, RR41_RS04110, RR41_RS01525, RR41_RS00825, RR41_RS17745, RR41_RS00830, RR41_RS07475, RR41_RS03660, RR41_RS08055